Myo-inositol degradation into acetyl-CoA in Suicoccus acidiformans

Class: Polyol metabolism. Proteins placed by automatic annotation (unreviewed entries).

Sub-pathway: acetyl-CoA from myo-inositol
Step 2 of 7: myo-inosose-2 dehydratase (EC 4.2.1.44). Genes: iolE (CL176_02675, A0A347WIW0)
  scyllo-inosose = 3D-3,5/4-trihydroxycyclohexane-1,2-dione + H2O [RHEA:14065]
Step 5 of 7: 5-dehydro-2-deoxygluconokinase (EC 2.7.1.92). Genes: iolC (CL176_02705, A0A347WIW6)
  5-dehydro-2-deoxy-D-gluconate + ATP = 6-phospho-5-dehydro-2-deoxy-D-gluconate + ADP + H(+) [RHEA:13497]
